A KEGG organism pathway
Organism: Neptunomonas concharum (Prokaryotes > Bacteria > other Gammaproteobacteria > Neptunomonas)
Derived from the reference map by orthology, which does not show that the pathway is active here.

## Reaction sequence 1 (genes listed for only part of it)
1. UDP-N-acetyl-alpha-D-glucosamine => UDP-3-O-(3-hydroxytetradecanoyl)-N-acetylglucosamine. (3R)-3-Hydroxytetradecanoyl-[acyl-carrier protein] + UDP-N-acetyl-alpha-D-glucosamine <=> Acyl-carrier protein + UDP-3-O-(3-hydroxytetradecanoyl)-N-acetylglucosamine (R04567, EC 2.3.1.129). Catalysed by UDP-N-acetylglucosamine acyltransferase: lpxA (F0U83_02815).
2. UDP-3-O-(3-hydroxytetradecanoyl)-N-acetylglucosamine => UDP-3-O-(3-hydroxytetradecanoyl)-D-glucosamine. UDP-3-O-(3-hydroxytetradecanoyl)-N-acetylglucosamine + H2O <=> UDP-3-O-(3-hydroxytetradecanoyl)-D-glucosamine + Acetate (R04587, EC 3.5.1.108). Catalysed by UDP-3-O-[3-hydroxymyristoyl] N-acetylglucosamine deacetylase: F0U83_04550.
3. UDP-3-O-(3-hydroxytetradecanoyl)-D-glucosamine => UDP-2,3-bis(3-hydroxytetradecanoyl)glucosamine. UDP-3-O-(3-hydroxytetradecanoyl)-D-glucosamine + (3R)-3-Hydroxytetradecanoyl-[acyl-carrier protein] <=> UDP-2,3-bis(3-hydroxytetradecanoyl)glucosamine + Acyl-carrier protein (R04550, EC 2.3.1.191). Catalysed by UDP-3-O-[3-hydroxymyristoyl] glucosamine N-acyltransferase: lpxD (F0U83_02805).
4. UDP-2,3-bis(3-hydroxytetradecanoyl)glucosamine => Lipid X. UDP-2,3-bis(3-hydroxytetradecanoyl)glucosamine + H2O <=> UMP + Lipid X (R04549, EC 3.6.1.54). Catalysed by UDP-2,3-diacylglucosamine hydrolase: F0U83_08320.
5. UDP-2,3-bis(3-hydroxytetradecanoyl)glucosamine + Lipid X => Lipid A disaccharide. UDP-2,3-bis(3-hydroxytetradecanoyl)glucosamine + Lipid X <=> UDP + Lipid A disaccharide (R04606, EC 2.4.1.182). Catalysed by lipid-A-disaccharide synthase: lpxB (F0U83_02820).
6. Lipid A disaccharide => 2,3,2'3'-Tetrakis(3-hydroxytetradecanoyl)-D-glucosaminyl-1,6-beta-D-glucosamine 1,4'-bisphosphate. ATP + Lipid A disaccharide <=> ADP + 2,3,2'3'-Tetrakis(3-hydroxytetradecanoyl)-D-glucosaminyl-1,6-beta-D-glucosamine 1,4'-bisphosphate (R04657, EC 2.7.1.130). Catalysed by tetraacyldisaccharide 4'-kinase: F0U83_06645.
7. 2,3,2'3'-Tetrakis(3-hydroxytetradecanoyl)-D-glucosaminyl-1,6-beta-D-glucosamine 1,4'-bisphosphate => 3-Deoxy-D-manno-octulosonyl-lipid IV(A). 2,3,2'3'-Tetrakis(3-hydroxytetradecanoyl)-D-glucosaminyl-1,6-beta-D-glucosamine 1,4'-bisphosphate + CMP-3-deoxy-D-manno-octulosonate <=> 3-Deoxy-D-manno-octulosonyl-lipid IV(A) + CMP (R04658, EC 2.4.99.12). Catalysed by 3-deoxy-D-manno-octulosonic-acid transferase: F0U83_01360.
8. 3-Deoxy-D-manno-octulosonyl-lipid IV(A) => KDO2-lipid IVA. 3-Deoxy-D-manno-octulosonyl-lipid IV(A) + CMP-3-deoxy-D-manno-octulosonate <=> KDO2-lipid IVA + CMP (R05074, EC 2.4.99.13). Catalysed by 3-deoxy-D-manno-octulosonic-acid transferase: F0U83_01360.
9. KDO2-lipid IVA => Lauroyl-KDO2-lipid IV(A). Dodecanoyl-[acyl-carrier protein] + KDO2-lipid IVA <=> Lauroyl-KDO2-lipid IV(A) + Acyl-carrier protein (R05146, EC 2.3.1.241). Catalysed by Kdo2-lipid IVA lauroyltransferase/acyltransferase: F0U83_00085, lpxL (F0U83_01350).
10. Lauroyl-KDO2-lipid IV(A) => KDO2-lipid A. Reaction R05075. No gene is listed for this step.

## Further reactions
4'-Dephosphorylated 1-PEtN-KDO-lipid A => H. pylori KDO-lipid A. 4'-Dephosphorylated 1-PEtN-KDO-lipid A + H2O <=> H. pylori KDO-lipid A + (R)-3-(Tetradecanoyloxy)hexadecanoic acid (R12204, EC 3.1.1.-). Catalysed by lipid A 3-O-deacylase: F0U83_05200.
KDO2-lipid A => 3'-O-Deacylated KDO2-lipid A. KDO2-lipid A + H2O <=> 3'-O-Deacylated KDO2-lipid A + (R)-3-(Tetradecanoyloxy)tetradecanoic acid (R12196, EC 3.1.1.-). Catalysed by lipid A 3-O-deacylase: F0U83_05200.
Octadecanoyl-[acyl-carrier protein] + H. pylori KDO2-lipid IVA <=> Stearoyl-KDO2-lipid IVA + Acyl-carrier protein (R12193, EC 2.3.1.-). Catalysed by Kdo2-lipid IVA lauroyltransferase/acyltransferase: F0U83_00085, lpxL.
3-Deoxy-D-manno-octulosonyl-lipid IV(A) + CMP-3-deoxy-D-manno-octulosonate <=> Di[3-deoxy-D-manno-octulosonyl]-lipid IV(A) + CMP (R06285, EC 2.4.99.13). Catalysed by 3-deoxy-D-manno-octulosonic-acid transferase: F0U83_01360.

The pathway described above: Lipopolysaccharide biosynthesis - Neptunomonas concharum
KEGG pathway ncu00540
Class: Metabolism > Glycan biosynthesis and metabolism
